Scavenging by Class A Receptors

Organism: Bos taurus
Source: Reactome R-BTA-3000480; GO: receptor-mediated endocytosis (GO:0006898)

Inferred computationally, by protein orthology, from the curated human pathway; names of forms and residue numbers follow that pathway's proteins.

Parent pathway: Binding and Uptake of Ligands by Scavenger Receptors

References, PMID: 2300208, 8429029, 19388903, 19120472, 11820786

Steps, following the curated links (steps without a link are placed after those that make their inputs):

Reaction 1: COLEC12 (SCARA4) binds ligands
Reaction: Ligands of COLEC12 [extracellular region] + COLEC12 trimer [plasma membrane] => COLEC12:Ligand [plasma membrane]
Where:
  Ligands of COLEC12 = any of zymosan, GalNAc, oxidized LDL, Double-stranded RNA
  zymosan = (1->3)-beta-D-glucan
  GalNAc = N-acetyl-D-galactosamine
  oxidized LDL = complex of 690 PL, 10xdHF-10xglutamyl semialdehyde (Pro)-6xL-tyrosine residue-3xOxoH-2xmodified L-lysine residue-N'-formyl-L-kynurenine-APOB(28-4563), 7-ketocholesterol, lysoPC, 1500 CHEST, hydroperoxy fatty acid, 670 CHOL, hydroxy fatty acid, 170 TAGs
  PL = phospholipid
  10xdHF-10xglutamyl semialdehyde (Pro)-6xL-tyrosine residue-3xOxoH-2xmodified L-lysine residue-N'-formyl-L-kynurenine-APOB(28-4563): with L-tyrosine residue at 2665, L-tyrosine residue at 2845, L-tyrosine residue at 4019, L-tyrosine residue at 4531, L-tyrosine residue at 680, L-tyrosine residue at 883, N'-formyl-L-kynurenine at 583, Oxohistidine (from histidine) at 2507, Oxohistidine (from histidine) at 4529, Oxohistidine (from histidine) at 596, dihydroxyphenylalanine (Phe) at 1020, dihydroxyphenylalanine (Phe) at 144, dihydroxyphenylalanine (Phe) at 276, dihydroxyphenylalanine (Phe) at 3295, dihydroxyphenylalanine (Phe) at 3923, dihydroxyphenylalanine (Phe) at 3926, 2 x dihydroxyphenylalanine (Phe) at 4380, dihydroxyphenylalanine (Phe) at 4451, dihydroxyphenylalanine (Phe) at 56, glutamyl semialdehyde (Pro) at 1007, glutamyl semialdehyde (Pro) at 145, glutamyl semialdehyde (Pro) at 2620, glutamyl semialdehyde (Pro) at 2659, glutamyl semialdehyde (Pro) at 3262, glutamyl semialdehyde (Pro) at 3293, glutamyl semialdehyde (Pro) at 3310, glutamyl semialdehyde (Pro) at 3593, glutamyl semialdehyde (Pro) at 65, glutamyl semialdehyde (Pro) at 663, modified L-lysine residue at 2195, modified L-lysine residue at 2208
  lysoPC = lysophosphatidylcholine
  CHEST = cholesteryl ester
  CHOL = cholesterol
  TAGs = triglyceride
  COLEC12 trimer = complex of 3 COLEC12
  COLEC12:Ligand = complex of Ligands of COLEC12, COLEC12 trimer
References, PMID: 12761161, 19073604, 20360967, 11564734
Leads to: step 2

Reaction 2: COLEC12:ligand is endocytosed
Reaction: COLEC12:Ligand [plasma membrane] => COLEC12:Ligand [endocytic vesicle membrane]
References, PMID: 19073604, 22570530

Reaction 3: COLEC11 binds ligands
Reaction: COLEC11:MASP1 + Ligands of COLEC11 => COLEC11:Ligand
Location: extracellular region
Where:
  COLEC11:MASP1 = complex of COLEC11 Oligomer, MASP1(20-699)
  COLEC11 Oligomer = complex of 2 COLEC11 Trimer
  COLEC11 Trimer = complex of 3 COLEC11
  Ligands of COLEC11 = any of Man, GlcNAc, L-fucose, DNA, LPS, LTA
  Man = D-mannopyranose
  GlcNAc = aldehydo-N-acetyl-D-glucosamine
  L-fucose = L-fucopyranose
  LPS = lipopolysaccharide
  LTA = lipoteichoic acid
  COLEC11:Ligand = complex of COLEC11:MASP1, Ligands of COLEC11
References, PMID: 17179669, 20956340

Members (4): APOB, COLEC11, COLEC12, MASP1